Organism: Haploplasma axanthum. Proteins placed by automatic annotation (unreviewed entries).

Other members. Genes: lspA (NCTC10138_01181, A0A449BED6)

Pathway: lipoprotein biosynthesis (signal peptide cleavage) (protein modification) in Haploplasma axanthum.
